Pyrimidine synthesis in Pseudomonas mendocina NEB698
Subsystem of AGORA2 Pseudomonas mendocina NEB698, a genome-scale metabolic model of Pseudomonas mendocina NEB698, version 2.01. It holds 9 reactions and 20 genes.
Reactions are grouped by the subsystem they have in other AGORA2 strains.

1. Carbamoyl-Phosphate Synthase (Glutamine-Hydrolysing) (CBPS), EC 6.3.5.5
   2 ATP + L-glutamine + H2O + Bicarbonate => 2 ADP + Carbamoyl phosphate + L-glutamate + 2 H+ + phosphate  (cytoplasm)
   Genes: C7A17_RS16285 and C7A17_RS16280

2. aspartate carbamoyltransferase (ASPCT), EC 2.1.3.2
   L-aspartate + Carbamoyl phosphate => N-Carbamoyl-L-aspartate + H+ + phosphate  (cytoplasm)
   Genes: C7A17_RS08000

3. Dihydroorotase (DHORTS), EC 3.5.2.3
   (S)-dihydroorotate + H2O <=> N-Carbamoyl-L-aspartate + H+  (cytoplasm)
   Genes: C7A17_RS08005 or C7A17_RS03195 or C7A17_RS10880

4. CTP Synthase (Glutamine) (CTPS2), EC 6.3.4.2
   ATP + L-glutamine + H2O + UTP => ADP + CTP + L-glutamate + 2 H+ + phosphate  (cytoplasm)
   Genes: C7A17_RS19495 or C7A17_RS00685

5. dihydoorotic acid dehydrogenase (quinone8) (DHORD2), EC 1.3.5.2
   (S)-dihydroorotate + Ubiquinone-8 => Orotate + Ubiquinol-8  (cytoplasm)
   Genes: C7A17_RS19640

6. Orotidine-5-phosphate pyrophosphate phosphoribosyltransferase (OROTPT), EC 2.4.2.10
   Orotate + 5-Phospho-alpha-D-ribose 1-diphosphate => Orotidine 5-phosphate + Diphosphate  (cytoplasm)
   Genes: C7A17_RS11780

7. Orotidine-5-Phosphate Decarboxylase (OMPDC), EC 4.1.1.23
   H+ + Orotidine 5-phosphate => CO2 + UMP  (cytoplasm)
   Genes: C7A17_RS21940

8. dihydroorotic acid (menaquinone-8) (DHORD5), EC 1.3.5.2
   (S)-dihydroorotate + Menaquinone 8 => Menaquinol 8 + Orotate  (cytoplasm)
   Genes: C7A17_RS19640

9. yUMP synthetase (YUMPS), EC 4.2.1.70
   alpha-D-Ribose 5-phosphate + uracil <=> H2O + Pseudouridine 5-phosphate  (cytoplasm)
   Genes: (C7A17_RS16365 and (C7A17_RS21755 or C7A17_RS00635)) or (C7A17_RS21420 and C7A17_RS01470 and C7A17_RS17975 and C7A17_RS04860 and C7A17_RS18630 and C7A17_RS05665)